Biosynthesis of various siderophores - Hydrogenovibrio crunogenus
KEGG pathway tcx00975
Organism: Hydrogenovibrio crunogenus (Prokaryotes > Bacteria > other Gammaproteobacteria > Hydrogenovibrio)
The steps and any description are KEGG's general ones. This genome's genes are matched to them by orthology.
Only part of this genome's gene assignments is listed here.
Class: Metabolism > Biosynthesis of other secondary metabolites

Reactions
* Links L-Aspartate 4-semialdehyde and L-2,4-Diaminobutanoate. L-Glutamate + L-Aspartate 4-semialdehyde <=> 2-Oxoglutarate + L-2,4-Diaminobutanoate (R06977, EC 2.6.1.76). Catalysed by diaminobutyrate-2-oxoglutarate transaminase: Tcr_0220, Tcr_0519.
